Organism: Sphaerisporangium rubeum. Proteins placed by automatic annotation (unreviewed entries).

Sub-pathway: sn-glycerol 3-phosphate from glycerol
Step 1 of 1: glycerol kinase (EC 2.7.1.30). Genes: glpK (BJ992_005039, A0A7X0M899)
  glycerol + ATP = sn-glycerol 3-phosphate + ADP + H(+) [RHEA:21644]

Pathway: glycerol degradation via glycerol kinase pathway (polyol metabolism) in Sphaerisporangium rubeum.
